AGORA2 Bacteroides stercoris ERR2230062: Inositol phosphate metabolism
Organism: Bacteroides stercoris ERR2230062
4 reactions and 2 genes.

1. Myo-inositol-1-phosphate isomerase (MI1PI), EC 5.5.1.4
   1D-myo-inositol 1-phosphate(2-) <=> D-Glucose 6-phosphate  (cytosol)
   Genes: ERR2230062.contigs.RAST.CDS.1762

2. Myo-Inositol 1-Phosphatase (MI1PP), EC 3.1.3.25
   Water + 1D-myo-inositol 1-phosphate(2-) => myo-inositol + hydrogenphosphate  (cytosol)
   Genes: ERR2230062.contigs.RAST.CDS.487

3. Myo-Inositol 3-Phosphatase (MI3PP), EC 3.1.3.25
   Water + 1D-myo-inositol 3-phosphate(2-) => myo-inositol + hydrogenphosphate  (cytosol)
   Genes: ERR2230062.contigs.RAST.CDS.487

4. Myo-Inositol 4-Phosphatase (MI4PP), EC 3.1.3.25
   Water + 1D-myo-inositol 4-phosphate(2-) => myo-inositol + hydrogenphosphate  (cytosol)
   Genes: ERR2230062.contigs.RAST.CDS.487